Coenzyme metabolism > coenzyme A synthesis > phosphopantothenoylcysteine synthetase
Arabidopsis thaliana, MapMan bin assignment (Mercator4 X4, Ensembl Plants 39)

Identifier: 7.4.3
Parent bin: Coenzyme metabolism > coenzyme A synthesis

Genes assigned to this bin (2):
- COAB (4-phospho-panto-thenoylcysteine synthetase)
- AT5G02080 (phosphopantothenate-cysteine ligase-like protein)
